EMBL GEMs Knoellia flava TL1: Amino acids and related molecules
Organism: Knoellia flava TL1
6 reactions and 4 genes.
The model file names no subsystems; reactions are grouped by the subsystem or pathway that their identifiers have in BiGG, VMH, KEGG or MetaCyc, so a group may be only a fragment of its pathway.

1. Acetylornithine deacetylase, EC 3.5.1.14, 3.5.1.16
   N2-Acetyl-L-ornithine + H2O -> Acetate + L Ornithine  (cytosol)

2. Ornithine transaminase, EC 2.6.1.13
   2-Oxoglutarate + L Ornithine -> L-Glutamate + L-Glutamate 5-semialdehyde  (cytosol)
   Genes: WP_035947935.1

3. Dihydroxy acid dehydratase  2 3 dihydroxy 3 methylpentanoate
   (R)-2,3-Dihydroxy-3-methylpentanoate -> H2O + R 2 Oxo 3 methylpentanoate  (cytosol)

4. Isoleucine dehydrogenase, EC 1.4.1.20, 1.4.1.9
   H2O + L-Isoleucine + NAD+ <-> H+ + NADH + Ammonium + R 2 Oxo 3 methylpentanoate  (cytosol)
   Genes: WP_084099934.1

5. Gamma glutamyltransferase, EC 3.4.19, 3.4.19.13
   Reduced glutathione + H2O <-> Cys-Gly + L-Glutamate  (extracellular space)
   Genes: WP_084100851.1

6. Imidazolonepropionase, EC 3.5.2, 3.5.2.7
   H2O + 4-Imidazolone-5-propanoate -> N-Formimidoyl-L-glutamate  (cytosol)
   Genes: WP_035945582.1